Organism: Candidatus Borkfalkia ceftriaxoniphila. Proteins placed by automatic annotation (unreviewed entries).

Sub-pathway: FAD from FMN
Step 1 of 1: FAD synthase (EC 2.7.7.2); riboflavin kinase (EC 2.7.1.26). Genes: ribF (ESZ91_10185, A0A4V1QUN2)
  FMN + ATP + H(+) = FAD + diphosphate [RHEA:17237]
  riboflavin + ATP = FMN + ADP + H(+) [RHEA:14357]

Pathway: FAD biosynthesis (cofactor biosynthesis) in Candidatus Borkfalkia ceftriaxoniphila.
